Organism: Cercospora zeae-maydis SCOH1-5. Proteins placed by automatic annotation (unreviewed entries).

Sub-pathway: acetyl-CoA from acetate
Step 1 of 2: acetate kinase (EC 2.7.2.1). Genes: CERZMDRAFT_35921 (A0A6A6FPI1)
  acetate + ATP = acetyl phosphate + ADP [RHEA:11352]

Pathway: acetyl-CoA biosynthesis (metabolic intermediate biosynthesis) in Cercospora zeae-maydis SCOH1-5.
